MapMan bin: RNA biosynthesis > RNA polymerase II-dependent transcription > transcription initiation > TFIIh basal transcription factor complex > CAK kinase module > cyclin-dependent kinase component
Species: Beta vulgaris
Database: MapMan bin assignment (PLAZA 5.0)
Identifier: 15.3.3.5.2.2
Parent bin: RNA biosynthesis > RNA polymerase II-dependent transcription > transcription initiation > TFIIh basal transcription factor complex > CAK kinase module

Genes assigned to this bin (1):
- EL10Ac5g11508
